RNA processing > organelle machinery > RNA modification > C-to-U RNA editing > PPR-type RNA editing factor activities > RNA editing factor (DYW7)
Pisum sativum, MapMan bin assignment (PLAZA 5.0)

Identifier: 16.11.3.3.4.32
Parent bin: RNA processing > organelle machinery > RNA modification > C-to-U RNA editing > PPR-type RNA editing factor activities

Genes assigned to this bin (1):
- Psat2g057680
